# Fzd7
Organism: Rattus norvegicus

Ligands in cell-cell communication lists:
- Myoc (Myocilin): listed by ConnectomeDB2025; inferred from the human pair; PMID 19188438
- Wnt1: listed by ConnectomeDB2025; inferred from the human pair; PMID 28733458
- Wnt10b: listed by ConnectomeDB2025; inferred from the human pair; PMID 29979633
- Wnt11: listed by ConnectomeDB2025; inferred from the human pair; PMID 10862746
- Wnt2b: listed by ConnectomeDB2025; inferred from the human pair; PMID 25892522
- Wnt3: listed by ConnectomeDB2025; inferred from the human pair; PMID 18313787, 25892522, 28733458
- Wnt3a: listed by ConnectomeDB2025; inferred from the human pair; PMID 25605717, 28733458
- Wnt4 (Protein Wnt-4): listed by ConnectomeDB2025; inferred from the human pair; PMID 25605717
- Wnt5a (Protein Wnt-5a): listed by ConnectomeDB2025; inferred from the human pair; PMID 10990458, 25605717
- Wnt5b: listed by ConnectomeDB2025; inferred from the human pair; PMID 25605717
- Wnt6: listed by ConnectomeDB2025; inferred from the human pair; PMID 27122540
- Wnt7a: listed by ConnectomeDB2025; inferred from the human pair; PMID 28733458, 36420144
- Wnt7b: listed by ConnectomeDB2025; inferred from the human pair; PMID 29898920